One subsystem of 16bestgem Heterosigma akashiwo, a genome-scale metabolic model of Heterosigma akashiwo: 3 reactions and 13 genes.

1. Beta-cystathionase
   L-cystathionine + H2O => L-homocysteine + pyruvate + ammonium  (cytosol)
   Genes: (H_akashiwo_Contig944_7_1) or (H_akashiwo_Contig178_9_1) or (H_akashiwo_Contig2721_4_1) or (H_akashiwo_Contig1064_1_1 and H_akashiwo_Contig375_11_1) or (H_akashiwo_Contig1119_6_1) or (H_akashiwo_Contig375_11_1) or (H_akashiwo_Contig375_10_1) or (H_akashiwo_Contig2721_6_1) or (H_akashiwo_Contig375_12_1)

2. 4-O-succinyl-L-homoserine:L-cysteine S-(3-amino-3-carboxypropyl)transferase
   O-succinyl-L-homoserine + L-cysteine <=> L-cystathionine + succinate + H+  (cytosol)
   Genes: (H_akashiwo_Contig1249_19_1) or (H_akashiwo_Contig2721_4_1) or (H_akashiwo_Contig1_66_1 and H_akashiwo_Contig1_67_1) or (H_akashiwo_Contig178_9_1) or (H_akashiwo_Contig1119_6_1)

3. cystathionine gamma-lyase
   L-cystathionine + H2O => L-cysteine + 2-oxobutanoate + ammonium  (cytosol)
   Genes: (H_akashiwo_Contig112_29_1) or (H_akashiwo_Contig1249_19_1) or (H_akashiwo_Contig2721_4_1) or (H_akashiwo_Contig178_9_1) or (H_akashiwo_Contig2721_6_1)

Subsystem: homocysteine and cysteine interconversion